# Methane metabolism - Kingella potus
KEGG pathway kpot00680
Organism: Kingella potus (Prokaryotes > Bacteria > Betaproteobacteria > Kingella)
Derived from the reference map by orthology, which does not show that the pathway is active here.
Class: Metabolism > Energy metabolism

[Serine biosynthesis, glycerate-3P => serine (module M00020, partly present)]
Step 1: 3-Phospho-D-glycerate => 3-Phosphonooxypyruvate. Reaction R01513. No gene is listed for this step.
Step 2: 3-Phosphonooxypyruvate => O-Phospho-L-serine. O-Phospho-L-serine + 2-Oxoglutarate <=> 3-Phosphonooxypyruvate + L-Glutamate (R04173, EC 2.6.1.52). Catalysed by phosphoserine aminotransferase: serC (LVJ84_09235).
Step 3: O-Phospho-L-serine => L-Serine. O-Phospho-L-serine + H2O <=> L-Serine + Orthophosphate (R00582, EC 3.1.3.3). Catalysed by phosphoserine phosphatase: serB (LVJ84_08455).

[Formaldehyde assimilation, xylulose monophosphate pathway (module M00344, partly present)]
Step 1: Formaldehyde => Glycerone. Reaction R01440. No gene is listed for this step.
Step 2: Glycerone => Glycerone phosphate. Reaction R01011. No gene is listed for this step.
Step 3: Glycerone phosphate <=> D-Fructose 1,6-bisphosphate. D-Fructose 1,6-bisphosphate <=> Glycerone phosphate + D-Glyceraldehyde 3-phosphate (R01068, EC 4.1.2.13). Catalysed by fructose-bisphosphate aldolase, class II: fba (LVJ84_12565).
Step 4: D-Fructose 1,6-bisphosphate => D-Fructose 6-phosphate. D-Fructose 1,6-bisphosphate + H2O <=> D-Fructose 6-phosphate + Orthophosphate (R00762, EC 3.1.3.11). Catalysed by fructose-1,6-bisphosphatase I: LVJ84_04135.

[Further reactions]
- Glycine => L-Serine. 5,10-Methylenetetrahydrofolate + Glycine + H2O <=> Tetrahydrofolate + L-Serine (R00945, EC 2.1.2.1). Catalysed by glycine hydroxymethyltransferase: LVJ84_02640.
- Hydroxypyruvate => D-Glycerate. D-Glycerate + NAD+ <=> Hydroxypyruvate + NADH + H+ (R01388, EC 1.1.1.29). Catalysed by glycerate dehydrogenase: LVJ84_00475.
- Oxaloacetate => (S)-Malate. (S)-Malate + NAD+ <=> Oxaloacetate + NADH + H+ (R00342, EC 1.1.1.37). Catalysed by malate dehydrogenase: LVJ84_03670.
- Acetate <=> Acetyl phosphate. ATP + Acetate <=> ADP + Acetyl phosphate (R00315, EC 2.7.2.1). Catalysed by acetate kinase: LVJ84_01065.
- (2R)-3-Sulfolactate => 3-Sulfopyruvate. (2R)-3-Sulfolactate + NAD+ <=> 3-Sulfopyruvate + NADH + H+ (R07136, EC 1.1.1.37). Catalysed by malate dehydrogenase: LVJ84_03670.
- L-Serine => 5,10-Methylenetetrahydromethanopterin. L-Serine + 5,6,7,8-Tetrahydromethanopterin <=> 5,10-Methylenetetrahydromethanopterin + Glycine + H2O (R09099, EC 2.1.2.1). Catalysed by glycine hydroxymethyltransferase: LVJ84_02640.
- 2-Phospho-D-glycerate <=> 3-Phospho-D-glycerate (R01518, EC 5.4.2.11). Catalysed by 2,3-bisphosphoglycerate-dependent phosphoglycerate mutase: LVJ84_09930.
